L-valine biosynthesis in Planococcus halotolerans

Class: Amino-acid biosynthesis. Proteins placed by automatic annotation (unreviewed entries).

Sub-pathway: L-valine from pyruvate
Step 1 of 4: acetolactate synthase (EC 2.2.1.6). Genes: DP120_16580 (A0A365KK91), DP120_16575 (A0A365KK95)
  2 pyruvate + H(+) = (2S)-2-acetolactate + CO2 [RHEA:25249]
Step 2 of 4: ketol-acid reductoisomerase (NADP(+)) (EC 1.1.1.86); ketol-acid reductoisomerase [NAD(P)(+)] (EC 1.1.1.383). Genes: ilvC (DP120_16585, A0A365KKG4)
  (2R)-2,3-dihydroxy-3-methylbutanoate + NADP(+) = (2S)-2-acetolactate + NADPH + H(+) [RHEA:22068]
  (2R,3R)-2,3-dihydroxy-3-methylpentanoate + NADP(+) = (S)-2-ethyl-2-hydroxy-3-oxobutanoate + NADPH + H(+) [RHEA:13493]
Step 3 of 4: dihydroxy-acid dehydratase (EC 4.2.1.9). Genes: ilvD (DP120_10020, A0A365KXA5)
  (2R,3R)-2,3-dihydroxy-3-methylpentanoate = (S)-3-methyl-2-oxopentanoate + H2O [RHEA:27694]
  (2R)-2,3-dihydroxy-3-methylbutanoate = 3-methyl-2-oxobutanoate + H2O [RHEA:24809]
Step 4 of 4: branched-chain-amino-acid transaminase (EC 2.6.1.42). Genes: ilvE (DP120_16570, A0A365KKH0)
  L-leucine + 2-oxoglutarate = 4-methyl-2-oxopentanoate + L-glutamate [RHEA:18321]
  L-valine + 2-oxoglutarate = 3-methyl-2-oxobutanoate + L-glutamate [RHEA:24813]
  L-isoleucine + 2-oxoglutarate = (S)-3-methyl-2-oxopentanoate + L-glutamate [RHEA:24801]
